MapMan bin: Protein homeostasis > ubiquitin-proteasome system > 26S proteasome > 19S regulatory particle > base subcomplex > regulatory component RPT2
Species: Oryza sativa Japonica Group
Database: MapMan bin assignment (MapMan store resource 541)
Identifier: 19.2.5.2.1.2
Parent bin: Protein homeostasis > ubiquitin-proteasome system > 26S proteasome > 19S regulatory particle > base subcomplex

Genes assigned to this bin (2):
- LOC4332553 (26S proteasome regulatory subunit 4 homolog)
- LOC4344373 (26S proteasome regulatory subunit 4 homolog)
